# Cellular senescence - Papio anubis (olive baboon)
KEGG pathway panu04218
Organism: Papio anubis (olive baboon) (Eukaryotes > Animals > Mammals > Primates)
Derived from the reference map by orthology, which does not show that the pathway is active here.
Class: Cellular Processes > Cell growth and death

Cellular senescence is a state of irreversible cellular arrest and can be triggered by a number of factors, such as telomere shortening, oncogene activation, irradiation, DNA damage and oxidative stress. It is characterized by enlarged flattened morphology, senescence-associated beta-galactosidase (SA-b-gal) activity, secretion of inflammatory cytokines, growth factors and matrix metalloproteinases, as part of the senescence-associated secretory phenotype (SASP). Cellular senescence is functionally associated with many biological processes including aging, tumor suppression, placental biology, embryonic development, and wound healing.

## Interactions and regulation (reference wiring, genes placed by orthology)
TGFB1/TGFB2/TGFB3 activates TGFBR1/TGFBR2.
TGFBR1/TGFBR2 activates SMAD2/SMAD3.
SMAD2/SMAD3 induces expression of CDKN2B.
CDKN2B inhibits the complex of CDK4/CDK6 + CCND1/CCND2/CCND3.
The complex of CDK4/CDK6 + CCND1/CCND2/CCND3 inhibits RB1/RBL1/RBL2 by phosphorylation.
RB1/RBL1/RBL2 inhibits E2F1 group (E2F1, E2F2, E2F3, E2F4, E2F5).
E2F1 group induces expression of MYBL2 and FOXM1.
MYBL2 binds LIN9 group (LIN9, LIN37, LIN52, LIN54, RBBP4).
FOXM1 binds LIN9 group.
CDK4/CDK6 binds CCND1/CCND2/CCND3.
PACA-F group (PACA-F, 100997583 [MHC1], 101002482 [MHC1], 101003522 [MHC1], 101006198 [MHC1], 101007932 [MHC1], 101009503 [MHC1], 101012738 [MHC1], 101015220 [MHC1], 101019755 [MHC1], 101020363 [MHC1], 101021052 [MHC1], 101021633 [MHC1], 101021987 [MHC1], 101022333 [MHC1], 101024059 [MHC1], 101025045 [MHC1], 101026217 [MHC1], 116268677 [MHC1], 116272574 [MHC1], 116272784 [MHC1], 116272937 [MHC1], 116273056 [MHC1], 116273133 [MHC1], 116273134 [MHC1]) binds 101007301 [KIR2DL4] group (101007301 [KIR2DL4], 101022836 [KIR2DL4], 110741963 [KIR2DL4], 116268672 [KIR2DL4]).
PIK3CD group (PIK3CD, PIK3CA, PIK3CB, PIK3R1, PIK3R3, PIK3R2) indirectly inhibits FOXO1/FOXO3.
FOXO1/FOXO3 binds SMAD2/SMAD3.
The complex of 101007301 [KIR2DL4] group + PACA-F group indirectly induces expression of CDKN1A.
CDKN1A inhibits the complex of CDK2 + CCNE1/CCNE2.
The complex of CDK2 + CCNE1/CCNE2 inhibits RB1/RBL1/RBL2 by phosphorylation.
SIRT1 inhibits FOXO3.
FOXO3 induces expression of CDKN1A.
CDKN1A inhibits the complex of CDK2 + CCNA2/CCNA1, the complex of CDK2 + CCNE1/CCNE2 and the complex of CDK4/CDK6 + CCND1/CCND2/CCND3.
The complex of CDK4/CDK6 + CCND1/CCND2/CCND3 inhibits RB1/RBL1/RBL2 by phosphorylation.
The complex of CDK2 + CCNE1/CCNE2 inhibits RB1/RBL1/RBL2 by phosphorylation.
The complex of CDK2 + CCNA2/CCNA1 activates MYBL2 by phosphorylation.
PTEN inhibits Phosphatidylinositol-3,4,5-trisphosphate.
Phosphatidylinositol-3,4,5-trisphosphate activates AKT2/AKT3/AKT1.
AKT2/AKT3/AKT1 inhibits FOXO3 and TSC1/TSC2 by phosphorylation.
TSC1/TSC2 inhibits RHEB.
RHEB activates MTOR.
MTOR indirectly activates TP53.
TP53 induces expression of CDKN1A.
The complex of SMAD2/SMAD3 + FOXO1/FOXO3 induces expression of CDKN1A.
CDK2 binds CCNE1/CCNE2.
KRAS group (KRAS, NRAS, RRAS, RRAS2, MRAS, HRAS) activates PIK3CD group, RASSF5, RAF1 and 101015078 [CDKN2A]/101017208 [CDKN2A].
KRAS group activates Hydroxyl radical/Hydrogen peroxide.
PIK3CD group activates Phosphatidylinositol-3,4,5-trisphosphate.
RASSF5 activates HIPK2 group (HIPK2, HIPK3, HIPK1, HIPK4) and PPP1CA/PPP1CB/PPP1CC.
HIPK2 group activates TP53 by phosphorylation.
PPP1CA/PPP1CB/PPP1CC activates RB1/RBL1/RBL2 by dephosphorylation.
RAF1 activates MAP2K1/MAP2K2 by phosphorylation.
MAP2K1/MAP2K2 activates MAPK3/MAPK1 by phosphorylation.
MAPK3/MAPK1 activates ETS1 and MAPK12 group (MAPK12, MAPK11, MAPK14, MAPK13) by phosphorylation.
ETS1 induces expression of 101015078 [CDKN2A]/101017208 [CDKN2A].
101015078 [CDKN2A]/101017208 [CDKN2A] inhibits the complex of CDK4/CDK6 + CCND1/CCND2/CCND3.
MAPK12 group activates TP53 and 101015078 [CDKN2A]/101017208 [CDKN2A] by phosphorylation.
TP53 activates GADD45G/GADD45B/GADD45A.
GADD45G/GADD45B/GADD45A inhibits the complex of CDK1 + CCNB1 group (CCNB1, CCNB3, 101025984 [CCNB2], 116272568 [CCNB2]).
101015078 [CDKN2A]/101017208 [CDKN2A] inhibits MDM2.
MDM2 inhibits TP53.
Hydroxyl radical/Hydrogen peroxide activates MAP2K3/MAP2K6.
MAP2K3/MAP2K6 activates MAPK12 group by phosphorylation.
MYC activates 101015078 [CDKN2A]/101017208 [CDKN2A].
The complex of RASSF5 + BTRC/FBXW11 inhibits MDM2.
The complex of MRE11 + RAD50 + NBN binds RAD50.
The complex of MRE11 + RAD50 + NBN activates ATM by phosphorylation.
ATM inhibits SQSTM1.
ATM activates CHEK2 by phosphorylation.
CHEK2 activates TP53 by phosphorylation.
SQSTM1 inhibits GATA4.
GATA4 induces expression of TRAF3IP2 and IL1A.
IL1A indirectly activates NFKB1/RELA.
TRAF3IP2 indirectly activates NFKB1/RELA.
The complex of RAD9A/RAD9B + RAD1 binds RAD1.
The complex of RAD9A/RAD9B + RAD1 activates ATR by phosphorylation.
ATR activates CHEK1 by phosphorylation.
ATR inhibits SQSTM1.
CHEK1 activates TP53 by phosphorylation.
CHEK1 inhibits CDC25A by phosphorylation.
CDC25A activates the complex of CDK1 + CCNB1 group, the complex of CDK2 + CCNE1/CCNE2 and the complex of CDK4/CDK6 + CCND1/CCND2/CCND3.
The complex of CDK2 + CCNE1/CCNE2 inhibits RB1/RBL1/RBL2 by phosphorylation.
The complex of CDK4/CDK6 + CCND1/CCND2/CCND3 inhibits RB1/RBL1/RBL2 by phosphorylation.
SIRT1 inhibits TP53.
CDK2 binds CCNA2/CCNA1.
CDK1 binds CCNB1 group.
Sirolimus inhibits MTOR.
MTOR inhibits EIF4EBP1 by phosphorylation.
MAPKAPK2 inhibits ZFP36L1/ZFP36L2 by phosphorylation.
Calcium cation activates CALM2 group (CALM2, CALML5, CALML3, CALM1, CALM3, CALML6, CALML4) and CAPN1/CAPN2.
CAPN1/CAPN2 activates IL1A.
CALM2 group activates PPP3CA group (PPP3CA, PPP3CB, PPP3CC, PPP3R2, PPP3R1).
PPP3CA group activates NFATC1 group (NFATC1, NFATC2, NFATC3, NFATC4) by dephosphorylation.
SLC25A4 group (SLC25A4, SLC25A5, SLC25A31, SLC25A6) binds the complex of SLC25A4 group + VDAC1/VDAC2/VDAC3 + PPID/116271990 [PPID].

## Genes
PACA-F (100126713): major histocompatibility complex, class I, F precursor [K06751]
CCND3 (100137215): G1/S-specific cyclin-D3 [K10152]
RAD50 (100137539): DNA repair protein RAD50 [K10866; EC 3.6.-.-]
AKT2 (100381179): RAC-beta serine/threonine-protein kinase [K04456; EC 2.7.11.1]
IL6 (100381195): interleukin-6 precursor [K05405]
CXCL8 (100381196): interleukin-8 precursor [K10030]
PIK3R1 (100510873): phosphatidylinositol 3-kinase regulatory subunit alpha isoform X4 [K02649]
NBN (100526779): nibrin isoform X2 [K10867]
CALM2 (100997036): calmodulin-2 [K02183]
TGFB3 (100997116): transforming growth factor beta-3 proprotein [K13377]
GADD45G (100997308): growth arrest and DNA damage-inducible protein GADD45 gamma [K04402]
NFATC1 (100997330): nuclear factor of activated T-cells, cytoplasmic 1 [K04446]
NFATC4 (100997355): nuclear factor of activated T-cells, cytoplasmic 4 isoform X1 [K17334]
100997583: HLA class I histocompatibility antigen, alpha chain G-like isoform X1 [K06751]
AKT3 (100997634): RAC-gamma serine/threonine-protein kinase isoform X1 [K04456; EC 2.7.11.1]
CALML5 (100997835): calmodulin-like protein 5 [K02183]
RBL1 (100998071): retinoblastoma-like protein 1 isoform X3 [K04681]
CALML3 (100998530): calmodulin-like protein 3 [K02183]
EIF4EBP1 (100998866): eukaryotic translation initiation factor 4E-binding protein 1 [K07205]
SLC25A4 (100998956): ADP/ATP translocase 1 [K05863]
CCNA2 (100999197): cyclin-A2 [K06627]
CDKN1A (100999911): cyclin-dependent kinase inhibitor 1 [K06625]
NFATC3 (101000384): nuclear factor of activated T-cells, cytoplasmic 3 isoform X3 [K17333]
AKT1 (101000402): RAC-alpha serine/threonine-protein kinase isoform X1 [K04456; EC 2.7.11.1]
E2F1 (101000533): transcription factor E2F1 [K17454]
ETS1 (101000568): protein C-ets-1 isoform X1 [K02678]
CCNE1 (101000606): G1/S-specific cyclin-E1 isoform X1 [K06626]
SLC25A5 (101000631): ADP/ATP translocase 2 [K05863]
MYC (101000645): myc proto-oncogene protein [K04377]
MAPK12 (101001103): mitogen-activated protein kinase 12 isoform X2 [K04441; EC 2.7.11.24]
ITPR3 (101001272): inositol 1,4,5-trisphosphate receptor type 3 isoform X1 [K04960]
MAP2K6 (101001515): dual specificity mitogen-activated protein kinase kinase 6 isoform X4 [K04433; EC 2.7.12.2]
PPID (101001746): peptidyl-prolyl cis-trans isomerase D [K05864; EC 5.2.1.8]
CACNA1D (101002070): voltage-dependent L-type calcium channel subunit alpha-1D isoform X6 [K04851]
ZFP36L1 (101002124): mRNA decay activator protein ZFP36L1 [K18753]
PIK3CD (101002278): LOW QUALITY PROTEIN: phosphatidylinositol 4,5-bisphosphate 3-kinase catalytic subunit delta isoform [K00922; EC 2.7.1.153]
MAPK11 (101002393): mitogen-activated protein kinase 11 [K04441; EC 2.7.11.24]
101002482: class I histocompatibility antigen, Gogo-B*0101 alpha chain-like isoform X2 [K06751]
NFATC2 (101002848): nuclear factor of activated T-cells, cytoplasmic 2 isoform X2 [K17332]
MCU (101002958): calcium uniporter protein, mitochondrial isoform X2 [K20858]
PIK3R3 (101002971): phosphatidylinositol 3-kinase regulatory subunit gamma isoform X1 [K02649]
HRAS (101002992): GTPase HRas isoform X2 [K02833]
MYBL2 (101003301): myb-related protein B isoform X1 [K21769]
CCNA1 (101003474): cyclin-A1 isoform X1 [K06627]
101003522: HLA class I histocompatibility antigen, B-27 alpha chain-like [K06751]
MAP2K2 (101004074): dual specificity mitogen-activated protein kinase kinase 2 isoform X1 [K04369; EC 2.7.12.2]
CCND2 (101004371): G1/S-specific cyclin-D2 [K10151]
RHEB (101004763): GTP-binding protein Rheb isoform X1 [K07208]
SMAD2 (101004882): mothers against decapentaplegic homolog 2 isoform X2 [K04500]
PIK3CA (101004976): phosphatidylinositol 4,5-bisphosphate 3-kinase catalytic subunit alpha isoform isoform X1 [K00922; EC 2.7.1.153]
PPP3R2 (101004981): calcineurin subunit B type 2 [K06268]
101006198: class I histocompatibility antigen, Gogo-B*0101 alpha chain [K06751]
TP53 (101006608): cellular tumor antigen p53 [K04451]
TGFB1 (101006627): transforming growth factor beta-1 proprotein isoform X1 [K13375]
SIRT1 (101006670): NAD-dependent protein deacetylase sirtuin-1 isoform X1 [K11411; EC 2.3.1.286]
MAPK3 (101006756): mitogen-activated protein kinase 3 isoform X1 [K04371; EC 2.7.11.24]
CALM1 (101007101): calmodulin-1 isoform X1 [K02183]
101007301: killer cell immunoglobulin-like receptor 2DL4 [K24231]
LIN9 (101007608): protein lin-9 homolog isoform X1 [K21773]
MRE11 (101007622): double-strand break repair protein MRE11 isoform X3 [K10865]
CCNB1 (101007909): G2/mitotic-specific cyclin-B1 [K05868]
101007932: patr class I histocompatibility antigen, A-126 alpha chain-like precursor [K06751]
RBL2 (101008150): retinoblastoma-like protein 2 isoform X1 [K16332]
ZFP36L2 (101008204): mRNA decay activator protein ZFP36L2 [K18753]
MAP2K1 (101008394): dual specificity mitogen-activated protein kinase kinase 1 isoform X1 [K04368; EC 2.7.12.2]
PIK3CB (101008699): phosphatidylinositol 4,5-bisphosphate 3-kinase catalytic subunit beta isoform isoform X1 [K00922; EC 2.7.1.153]
RAF1 (101009029): RAF proto-oncogene serine/threonine-protein kinase isoform X1 [K04366; EC 2.7.11.1]
GATA4 (101009212): transcription factor GATA-4 isoform X1 [K09183]
TGFB2 (101009253): transforming growth factor beta-2 proprotein isoform X2 [K13376]
101009503: popy class I histocompatibility antigen, alpha chain E isoform X1 [K06751]
VDAC2 (101009552): voltage-dependent anion-selective channel protein 2 isoform X1 [K15040]
SLC25A31 (101009750): ADP/ATP translocase 4 isoform X1 [K05863]
E2F4 (101009868): transcription factor E2F4 isoform X1 [K04682]
MRAS (101009948): ras-related protein M-Ras isoform X1 [K07831]
PIK3R2 (101009981): phosphatidylinositol 3-kinase regulatory subunit beta [K02649]
TRAF3IP2 (101010700): adapter protein CIKS isoform X1 [K21124]
LIN52 (101010979): protein lin-52 homolog isoform X3 [K21775]
BTRC (101010993): F-box/WD repeat-containing protein 1A isoform X7 [K03362]
CDK4 (101011004): cyclin-dependent kinase 4 [K02089; EC 2.7.11.22]
LIN54 (101011281): protein lin-54 homolog isoform X2 [K21776]
CALM3 (101011767): calmodulin-3 isoform X2 [K02183]
MAPK1 (101012041): mitogen-activated protein kinase 1 [K04371; EC 2.7.11.24]
GADD45B (101012106): growth arrest and DNA damage-inducible protein GADD45 beta isoform X2 [K04402]
LIN37 (101012111): protein lin-37 homolog isoform X1 [K21774]
MAP2K3 (101012583): dual specificity mitogen-activated protein kinase kinase 3 isoform X2 [K04432; EC 2.7.12.2]
RRAS (101012607): ras-related protein R-Ras [K07829]
101012738: LOW QUALITY PROTEIN: H-2 class I histocompatibility antigen, Q9 alpha chain [K06751]
SMAD3 (101013089): mothers against decapentaplegic homolog 3 isoform X1 [K23605]
CDK6 (101013902): cyclin-dependent kinase 6 isoform X1 [K02091; EC 2.7.11.22]
RAD9A (101013999): cell cycle checkpoint control protein RAD9A isoform X2 [K10994; EC 3.1.11.2]
CDKN2B (101014127): cyclin-dependent kinase 4 inhibitor B [K04685]
PPP1CA (101014342): serine/threonine-protein phosphatase PP1-alpha catalytic subunit [K06269; EC 3.1.3.16]
GADD45A (101014806): growth arrest and DNA damage-inducible protein GADD45 alpha [K04402]
MTOR (101015041): serine/threonine-protein kinase mTOR isoform X2 [K07203; EC 2.7.11.1]
101015078: cyclin-dependent kinase inhibitor 2A [K06621]
101015220: LOW QUALITY PROTEIN: HLA class I histocompatibility antigen, A-11 alpha chain [K06751]
CHEK2 (101015280): serine/threonine-protein kinase Chk2 [K06641; EC 2.7.11.1]
TRPV4 (101015622): transient receptor potential cation channel subfamily V member 4 isoform X2 [K04973]
E2F2 (101015623): transcription factor E2F2 isoform X1 [K09389]
PPP1CB (101016118): serine/threonine-protein phosphatase PP1-beta catalytic subunit isoform X2 [K06269; EC 3.1.3.16]
TGFBR1 (101016512): TGF-beta receptor type-1 isoform X2 [K04674; EC 2.7.11.30]
PTEN (101016586): phosphatidylinositol 3,4,5-trisphosphate 3-phosphatase and dual-specificity protein phosphatase PTEN isoform X1 [K01110; EC 3.1.3.16, 3.1.3.48, 3.1.3.67]
MDM2 (101016712): E3 ubiquitin-protein ligase Mdm2 isoform X1 [K06643; EC 2.3.2.27]
RB1 (101017005): retinoblastoma-associated protein [K06618]
RELA (101017078): transcription factor p65 isoform X1 [K04735]
FOXO1 (101017109): forkhead box protein O1 [K07201]
101017208: cyclin-dependent kinase inhibitor 2A [K06621]
ITPR1 (101017317): inositol 1,4,5-trisphosphate receptor type 1 isoform X1 [K04958]
CDC25A (101017438): M-phase inducer phosphatase 1 isoform X1 [K06645; EC 3.1.3.48]
ATR (101017442): serine/threonine-protein kinase ATR isoform X1 [K06640; EC 2.7.11.1]
KRAS (101017528): GTPase KRas isoform X2 [K07827]
CALML6 (101017532): calmodulin-like protein 6 [K02183]
HIPK2 (101018296): homeodomain-interacting protein kinase 2 isoform X1 [K08826; EC 2.7.11.1]
SQSTM1 (101018581): sequestosome-1 [K14381]
HIPK3 (101018753): homeodomain-interacting protein kinase 3 isoform X2 [K08826; EC 2.7.11.1]
SERPINE1 (101018874): plasminogen activator inhibitor 1 [K03982]
HIPK1 (101018977): homeodomain-interacting protein kinase 1 isoform X5 [K08826; EC 2.7.11.1]
RBBP4 (101019344): histone-binding protein RBBP4 [K10752]
VDAC3 (101019427): voltage-dependent anion-selective channel protein 3 isoform X2 [K15041]
CHEK1 (101019580): LOW QUALITY PROTEIN: serine/threonine-protein kinase Chk1 [K02216; EC 2.7.11.1]
CALML4 (101019754): LOW QUALITY PROTEIN: calmodulin-like protein 4 [K02183]
101019755: LOW QUALITY PROTEIN: HLA class I histocompatibility antigen, B-38 alpha chain [K06751]
CCND1 (101019923): G1/S-specific cyclin-D1 [K04503]
101020363: HLA class I histocompatibility antigen, B-67 alpha chain [K06751]
VDAC1 (101020566): voltage-dependent anion-selective channel protein 1 [K05862]
101021052: HLA class I histocompatibility antigen, B-67 alpha chain [K06751]
HIPK4 (101021250): homeodomain-interacting protein kinase 4 [K08826; EC 2.7.11.1]
101021633: HLA class I histocompatibility antigen, B-7 alpha chain-like [K06751]
RRAS2 (101021694): ras-related protein R-Ras2 isoform X1 [K07830]
ATM (101021695): serine-protein kinase ATM isoform X1 [K04728; EC 2.7.11.1]
101021987: HLA class I histocompatibility antigen, B-27 alpha chain isoform X1 [K06751]
CAPN2 (101022030): calpain-2 catalytic subunit isoform X1 [K03853; EC 3.4.22.53]
101022333: class I histocompatibility antigen, Gogo-B*0101 alpha chain-like isoform X1 [K06751]
RAD9B (101022360): cell cycle checkpoint control protein RAD9B isoform X1 [K10995]
FOXO3 (101022550): LOW QUALITY PROTEIN: forkhead box protein O3 [K09408]
101022836: killer cell immunoglobulin-like receptor 2DL4 [K24231]
IL1A (101023088): interleukin-1 alpha isoform X1 [K04383]
TGFBR2 (101023107): TGF-beta receptor type-2 isoform X2 [K04388; EC 2.7.11.30]
ITPR2 (101023200): inositol 1,4,5-trisphosphate receptor type 2 isoform X1 [K04959]
E2F5 (101023767): transcription factor E2F5 isoform X3 [K04682]
101024059: LOW QUALITY PROTEIN: patr class I histocompatibility antigen, alpha chain E [K06751]
TSC1 (101024169): hamartin isoform X4 [K07206]
MAPK14 (101024189): mitogen-activated protein kinase 14 isoform X1 [K04441; EC 2.7.11.24]
RAD1 (101024315): cell cycle checkpoint protein RAD1 [K02830; EC 3.1.11.2]
MAPKAPK2 (101024625): MAP kinase-activated protein kinase 2 isoform X4 [K04443; EC 2.7.11.1]
MAPK13 (101024771): mitogen-activated protein kinase 13 [K04441; EC 2.7.11.24]
PPP3CA (101024785): serine/threonine-protein phosphatase 2B catalytic subunit alpha isoform isoform X1 [K04348; EC 3.1.3.16]
CCNB3 (101024929): G2/mitotic-specific cyclin-B3 isoform X1 [K21771]
TSC2 (101025020): tuberin isoform X12 [K07207]
SLC25A6 (101025041): ADP/ATP translocase 3 [K05863]
101025045: patr class I histocompatibility antigen, A-126 alpha chain isoform X1 [K06751]
E2F3 (101025116): transcription factor E2F3 isoform X3 [K06620]
FBXW11 (101025156): F-box/WD repeat-containing protein 11 isoform X1 [K03362]
101025161: transient receptor potential cation channel subfamily M member 7 isoform X1 [K04982; EC 2.7.11.1]
CCNE2 (101025307): G1/S-specific cyclin-E2 isoform X3 [K06626]
PPP3CB (101025310): serine/threonine-protein phosphatase 2B catalytic subunit beta isoform isoform X4 [K04348; EC 3.1.3.16]
CAPN1 (101025437): calpain-1 catalytic subunit isoform X1 [K01367; EC 3.4.22.52]
FOXM1 (101025662): forkhead box protein M1 isoform X1 [K09406]
PPP1CC (101025668): serine/threonine-protein phosphatase PP1-gamma catalytic subunit [K06269; EC 3.1.3.16]
CDK1 (101025881): cyclin-dependent kinase 1 [K02087; EC 2.7.11.22, 2.7.11.23]
CDK2 (101025892): cyclin-dependent kinase 2 isoform X2 [K02206; EC 2.7.11.22]
101025984: G2/mitotic-specific cyclin-B2 [K21770]
IGFBP3 (101026054): insulin-like growth factor-binding protein 3 [K10138]
101026217: LOW QUALITY PROTEIN: HLA class I histocompatibility antigen, B-27 alpha chain-like [K06751]
NRAS (101026253): GTPase NRas isoform X2 [K07828]
RASSF5 (101026375): ras association domain-containing protein 5 isoform X1 [K08015]
PPP3CC (101026693): serine/threonine-protein phosphatase 2B catalytic subunit gamma isoform isoform X4 [K04348; EC 3.1.3.16]
NFKB1 (101026781): nuclear factor NF-kappa-B p105 subunit isoform X6 [K02580]
PPP3R1 (103877032): calcineurin subunit B type 1 [K06268]
110741963: killer cell immunoglobulin-like receptor 2DL4 [K24231]
116268503: transient receptor potential cation channel subfamily M member 7-like isoform X1 [K04982; EC 2.7.11.1]
116268672: killer cell immunoglobulin-like receptor 2DL4 [K24231]
116268677: class I histocompatibility antigen, Gogo-B*0103 alpha chain-like [K06751]
116271990: peptidyl-prolyl cis-trans isomerase D-like [K05864; EC 5.2.1.8]
116272568: G2/mitotic-specific cyclin-B2 [K21770]
116272574: patr class I histocompatibility antigen, A-126 alpha chain isoform X1 [K06751]
116272784: class I histocompatibility antigen, Gogo-B*0101 alpha chain-like isoform X1 [K06751]
116272937: HLA class I histocompatibility antigen, Cw-6 alpha chain-like isoform X1 [K06751]
116273056: HLA class I histocompatibility antigen, Cw-8 alpha chain-like isoform X1 [K06751]
116273133: HLA class I histocompatibility antigen, B-67 alpha chain-like [K06751]
116273134: HLA class I histocompatibility antigen, B-7 alpha chain-like [K06751]

## Compounds on the reference map, across all species
Hydrogen peroxide; Calcium cation; Phosphatidylinositol-3,4,5-trisphosphate; Sirolimus; Hydroxyl radical

## Related pathways
Calcium signaling pathway; FoxO signaling pathway; Cell cycle; p53 signaling pathway; mTOR signaling pathway
